AGORA2 Paeniclostridium sordellii R27882: Reactions with no subsystem
Organism: Paeniclostridium sordellii R27882
1 reaction.

1. bio1
   0.0030965 10-Formyltetrahydrofolate + 0.0030965 2-Demethylmenaquinone 8 + 0.0030965 5-Methyltetrahydrofolate + 0.0030965 acyl carrier protein + 0.025011 Peptidoglycan polymer (n subunits) + 0.0030965 Adenosylcobalamin + 0.42793 L-alanine + 0.0030965 S-Adenosyl-L-methionine + 0.2467 L-arginine + 0.20083 L-asparagine + 0.20083 L-aspartate + 40.1102 ATP + 0.0030965 calcium(2+) + 0.0030965 Chloride + 0.010648 cardiolipin (tetraoctadecanoyl, n-C18:0) + 0.010648 cardiolipin (14-methyl-hexadecanoyl, anteiso-C17) + 0.010648 cardiolipin (15-methyl-hexadecanoyl, iso-C17) + 0.0030965 CoA + 0.0030965 Co2+ + 0.084104 CTP + 0.0030965 Cu2+ + 0.076147 L-cysteine + 0.023282 dATP + 0.0087666 dCTP + 0.0087666 dGTP + DNA replication + 0.023282 dTTP + 0.0030965 FAD + 0.0030965 Fe2+ + 0.0030965 Fe3+ + 0.21909 L-glutamine + 0.21909 L-glutamate + 0.50987 Glycine + 0.001806 glycerol teichoic acid (n=45), linked, unsubstituted + 0.001806 glycerol teichoic acid (n=45), linked, D-ala substituted + 0.001806 glycerol teichoic acid (n=45), linked, glucose substituted + 0.0030965 Reduced glutathione + 0.13541 GTP + 35.5403 H2O + 0.079264 L-histidine + 0.2418 L-isoleucine + 0.0030965 potassium + 0.37539 L-leucine + 0.28544 L-lysine + 0.1278 L-methionine + 0.0030965 magnesium + 0.0030965 Mn2+ + 0.0030965 Menaquinone 8 + 0.0030965 NAD+ + 0.0030965 NADP+ + 0.010648 phosphatidylethanolamine (dioctadecanoyl, n-C18:0) + 0.010648 Phosphatidylethanolamine (14-methyl-hexadecanoyl, anteiso-C17) + 0.010648 Phosphatidylethanolamine (15-methyl-hexadecanoyl, iso-C17) + 0.010648 Phosphatidylglycerol (dioctadecanoyl, n-C18:0) + 0.010648 Phosphatidylglycerol (14-methyl-hexadecanoyl, anteiso-C17) + 0.010648 Phosphatidylglycerol (15-methyl-hexadecanoyl, iso-C17) + 0.15452 L-phenylalanine + 0.0030965 Protoheme + 0.18435 L-proline + Protein biosynthesis + 0.0030965 Putrescine + 0.0030965 Pyridoxal 5-phosphate + 0.0030965 Ubiquinone-8 + 0.0030965 Riboflavin + RNA transcription + 0.17946 L-serine + 0.0030965 Siroheme + 0.0030965 sulfate + 0.0030965 Spermidine + 0.001885 minor teichoic acid (acetylgalactosamine glucose phosphate, n=30) + 0.001806 teichuronic acid (GlcA + GalNac, 45 repeating unit) + 0.0030965 5,6,7,8-Tetrahydrofolate + 0.0030965 Thiamine diphosphate + 0.21107 L-threonine + 0.047202 L-tryptophan + 0.12068 L-tyrosine + 0.025011 Undecaprenyl diphosphate + 0.001806 UDP-D-glucuronate + 0.090832 UTP + 0.35223 L-valine + 0.0030965 Zinc → 0.025011 Peptidoglycan polymer (n-1 subunits) + 40 ADP + 0.0030965 apoprotein + Produced biomass + 0.0030965 Cobinamide + 0.0030965 5,6-Dimethylbenzimidazole + 40 H+ + 39.9969 phosphate + 0.48462 Diphosphate  (cytoplasm)